MapMan bin: Protein modification > phosphorylation > TKL protein kinase superfamily > LRR-VIII protein kinase families
Species: Solanum lycopersicum
Database: MapMan bin assignment (PLAZA 5.0)
Identifier: 18.4.1.8
Parent bin: Protein modification > phosphorylation > TKL protein kinase superfamily
Child terms with annotated genes: Protein modification > phosphorylation > TKL protein kinase superfamily > LRR-VIII protein kinase families > protein kinase (LRR-VIII-1) (8); Protein modification > phosphorylation > TKL protein kinase superfamily > LRR-VIII protein kinase families > protein kinase (LRR-VIII-2) (8)

Protein modification > phosphorylation > TKL protein kinase superfamily > LRR-VIII protein kinase families > protein kinase (LRR-VIII-1) (8):
- LOC101246754 (probable LRR receptor-like serine/threonine-protein kinase At1g06840)
- LOC101249585 (leucine-rich repeat receptor protein kinase HPCA1-like)
- LOC101260587 (probable LRR receptor-like serine/threonine-protein kinase At1g06840)
- LOC101264274 (probable LRR receptor-like serine/threonine-protein kinase At1g06840)
- LOC101268631 (leucine-rich repeat receptor protein kinase HPCA1)
- Solyc01g102680.4
- Solyc01g102700.4
- Solyc09g055570.3

Protein modification > phosphorylation > TKL protein kinase superfamily > LRR-VIII protein kinase families > protein kinase (LRR-VIII-2) (8):
LOC101255608, LOC101258671, LOC101262286, LOC104645871, Solyc02g071800.3, Solyc02g071810.4, Solyc02g071820.4, Solyc02g071860.4
